Organism: Rattus rattus
Source: Rat Genome Database Pathway Ontology annotations
Evidence codes: ISO sequence orthology

Genes annotated directly: ISO from PID (35):
- Ptpn1 (protein tyrosine phosphatase non-receptor type 1)
- Rhoa (ras homolog family member A)
- Cnr1 (cannabinoid receptor 1)
- Ptpn11 (protein tyrosine phosphatase non-receptor type 11)
- Rac1 (Rac family small GTPase 1)
- Ctnnb1 (catenin beta 1)
- Cdh2 (cadherin 2)
- Pik3r1 (phosphoinositide-3-kinase regulatory subunit 1)
- Daglb (diacylglycerol lipase beta)
- Myl2 (myosin light chain 2)
- Calm2 (calmodulin 2)
- Ctnnd1 (catenin delta 1)
- Pik3ca (phosphatidylinositol-4,5-bisphosphate 3-kinase catalytic subunit alpha)
- Jup (junction plakoglobin)
- Lrp5 (LDL receptor related protein 5)
- Pip5k1c (phosphatidylinositol-4-phosphate 5-kinase type 1 gamma)
- Gap43 (growth associated protein 43)
- Mapre1 (microtubule associated protein RP/EB family member 1)
- Cttn (cortactin)
- Gja1 (gap junction protein alpha 1)
- Rock1 (Rho associated coiled-coil containing protein kinase 1)
- Dctn1 (dynactin subunit 1)
- Plcg1 (phospholipase C gamma 1)
- Camk2g (calcium/calmodulin dependent protein kinase II gamma)
- Kif5b (kinesin family member 5B)
- Dagla (diacylglycerol lipase alpha)
- Cdc42 (cell division cycle 42)
- Ctnna1 (catenin alpha 1)
- Gsn (gelsolin)
- Fgfr1 (fibroblast growth factor receptor 1)
- Fer (FER tyrosine kinase)
- Axin1 (axin 1)
- Calm3 (calmodulin 3)
- Gria2 (glutamate ionotropic receptor AMPA type subunit 2)
- Mapk8 (mitogen-activated protein kinase 8)

Pathway: N-cadherin signaling pathway
N-cadherin, or neuronal cadherin, is predominantly expressed in the brain. The pathway plays important roles in learning and memory.
Identifier: PW:0000993
Parent terms: is a classical cadherin signaling pathway
